# Protein homeostasis > ubiquitin-proteasome system > ubiquitin-fold protein deconjugation > ubiquitin deconjugation > UBP deubiquitinase activities > deubiquitinase (UBP27)

Organism: Carica papaya
Source: MapMan bin assignment (PLAZA 5.0)

Genes assigned to this bin (1):
- Cpa.g.sc72.50

Identifier: 19.2.3.1.1.12
Parent bin: Protein homeostasis > ubiquitin-proteasome system > ubiquitin-fold protein deconjugation > ubiquitin deconjugation > UBP deubiquitinase activities
